L-arginine biosynthesis in Sulfitobacter sediminilitoris

Class: Amino-acid biosynthesis. Proteins placed by automatic annotation (unreviewed entries).

Sub-pathway: N(2)-acetyl-L-ornithine from L-glutamate
Step 1 of 4: amino-acid N-acetyltransferase (EC 2.3.1.1); glutamate N-acetyltransferase (EC 2.3.1.35). Genes: argJ (GV827_04135, A0A6P0C648)
  L-glutamate + acetyl-CoA = N-acetyl-L-glutamate + CoA + H(+) [RHEA:24292]
  N(2)-acetyl-L-ornithine + L-glutamate = N-acetyl-L-glutamate + L-ornithine [RHEA:15349]
Step 2 of 4: acetylglutamate kinase (EC 2.7.2.8). Genes: argB (GV827_10985, A0A6P0CCS6)
  N-acetyl-L-glutamate + ATP = N-acetyl-L-glutamyl 5-phosphate + ADP [RHEA:14629]
Step 3 of 4: N-acetyl-gamma-glutamyl-phosphate reductase (EC 1.2.1.38). Genes: argC (GV827_00915, A0A6P0C488)
  N-acetyl-L-glutamate 5-semialdehyde + phosphate + NADP(+) = N-acetyl-L-glutamyl 5-phosphate + NADPH + H(+) [RHEA:21588]
Step 4 of 4: acetylornithine transaminase (EC 2.6.1.11). Genes: argD (GV827_07985, A0A6P0CB16)
  N(2)-acetyl-L-ornithine + 2-oxoglutarate = N-acetyl-L-glutamate 5-semialdehyde + L-glutamate [RHEA:18049]

Sub-pathway: carbamoyl phosphate from bicarbonate
Step 1 of 1: carbamoyl-phosphate synthase (glutamine-hydrolyzing) (EC 6.3.5.5). Genes: carA (GV827_01785, A0A6P0C7C3)
  hydrogencarbonate + L-glutamine + 2 ATP + H2O = carbamoyl phosphate + L-glutamate + 2 ADP + phosphate + 2 H(+) [RHEA:18633]
  L-glutamine + H2O = L-glutamate + NH4(+) [RHEA:15889]
Step 1 of 1: carbamoyl-phosphate synthase (glutamine-hydrolyzing) (EC 6.3.5.5); carbamoyl-phosphate synthase (ammonia) (EC 6.3.4.16). Genes: carB (GV827_08625, A0A6P0CDK4)
  hydrogencarbonate + L-glutamine + 2 ATP + H2O = carbamoyl phosphate + L-glutamate + 2 ADP + phosphate + 2 H(+) [RHEA:18633]
  hydrogencarbonate + NH4(+) + 2 ATP = carbamoyl phosphate + 2 ADP + phosphate + 2 H(+) [RHEA:18029]

Sub-pathway: L-arginine from L-ornithine and carbamoyl phosphate
Step 2 of 3: argininosuccinate synthase (EC 6.3.4.5). Genes: argG (GV827_03975, A0A6P0C817)
  L-citrulline + L-aspartate + ATP = 2-(N(omega)-L-arginino)succinate + AMP + diphosphate + H(+) [RHEA:10932]
Step 3 of 3: argininosuccinate lyase (EC 4.3.2.1). Genes: argH (GV827_16555, A0A6P0CHP1)
  2-(N(omega)-L-arginino)succinate = fumarate + L-arginine [RHEA:24020]
